Metabolic network bigg_iML1515 of Escherichia coli (strain K12): one group of reactions.

- Prephenate dehydrogenase (PPND): NAD(+) + prephenate => NADH + CO2 + 3-(4-hydroxyphenyl)pyruvate [cytoplasm]. Genes: tyrA
- Enoyl-[acyl-carrier-protein] reductase (NADH) (n-C12:0) (EAR120x): NADH + trans-Dodec-2-enoyl-[acp] => NAD(+) + Dodecanoyl-[acyl-carrier protein] [cytoplasm]. Genes: fabI
- Enoyl-[acyl-carrier-protein] reductase (NADPH) (n-C12:0) (EAR120y): NADPH + trans-Dodec-2-enoyl-[acp] => NADP(+) + Dodecanoyl-[acyl-carrier protein] [cytoplasm]. Genes: fabI
- Enoyl-[acyl-carrier-protein] reductase (NADH) (n-C16:0) (EAR160x): NADH + trans-Hexadec-2-enoyl-[acp] => NAD(+) + palmitoyl-[acyl-carrier protein] [cytoplasm]. Genes: fabI
- Enoyl-[acyl-carrier-protein] reductase (NADPH) (n-C16:0) (EAR160y): NADPH + trans-Hexadec-2-enoyl-[acp] => NADP(+) + palmitoyl-[acyl-carrier protein] [cytoplasm]. Genes: fabI
- 2,3-dihydroxycinnamate dehydrogenase (DHCIND): NAD(+) + Cis-3-(3-carboxyethenyl)-3,5-cyclohexadiene-1,2-diol => NADH + caffeic acid [cytoplasm]. Genes: hcaB
- UDP-N-acetylenolpyruvoylglucosamine reductase (UAPGR): NADPH + H(+) + UDP-N-acetyl-3-O-(1-carboxyvinyl)-alpha-D-glucosamine => UDP-N-acetyl-alpha-D-muramate + NADP(+) [cytoplasm]. Genes: murB
- Acyl-CoA dehydrogenase (octanoyl-CoA) (ACOAD3f): octanoyl-CoA + FAD <=> FADH2 + (2E)-octenoyl-CoA + 2 H(+) [cytoplasm]. Genes: fadE
- Acyl-CoA dehydrogenase (octadecanoyl-CoA) (ACOAD8f): octadecanoyl-CoA + FAD <=> (2E)-octadecenoyl-CoA + FADH2 + 2 H(+) [cytoplasm]. Genes: fadE
- Enoylglutaryl-[ACP] methyl ester reductase (EGMEACPR): NADPH + Enoylglutaryl-[acyl-carrier protein] methyl ester => NADP(+) + Glutaryl-[acyl-carrier protein] methyl ester [cytoplasm]. Genes: fabI
- Enoylpimeloyl-[ACP] methyl ester reductase (EPMEACPR): NADPH + Enoylpimeloyl-[acyl-carrier protein] methyl ester => NADP(+) + Pimeloyl-[acyl-carrier protein] methyl ester [cytoplasm]. Genes: fabI
- Propanoyl-CoA:NADP+ 2-oxidoreductase (PCNO): acryloyl-CoA + NADPH + H(+) <=> propanoyl-CoA + NADP(+) [cytoplasm]. Genes: yhdH
- Oxygen Independent coproporphyrinogen-III oxidase (CPPPGO2): 2 S-adenosyl-L-methionine + coproporphyrinogen III => 2 5'-deoxyadenosine + 2 CO2 + protoporphyrinogen IX + 2 L-methionine [cytoplasm]. Genes: hemN
- Acyl-CoA dehydrogenase (hexanoyl-CoA) (ACOAD2f): hexanoyl-CoA + FAD <=> (2E)-hexenoyl-CoA + FADH2 + 2 H(+) [cytoplasm]. Genes: fadE
- Acyl-CoA dehydrogenase (decanoyl-CoA) (ACOAD4f): decanoyl-CoA + FAD <=> FADH2 + (2E)-decenoyl-CoA + 2 H(+) [cytoplasm]. Genes: fadE
- Acyl-CoA dehydrogenase (dodecanoyl-CoA) (ACOAD5f): dodecanoyl-CoA + FAD <=> (2E)-dodecenoyl-CoA + FADH2 + 2 H(+) [cytoplasm]. Genes: fadE
- Acyl-CoA dehydrogenase (tetradecanoyl-CoA) (ACOAD6f): (2E)-tetradecenoyl-CoA + FADH2 + 2 H(+) <=> tetradecanoyl-CoA + FAD [cytoplasm]. Genes: fadE
- Acyl-CoA dehydrogenase (hexadecanoyl-CoA) (ACOAD7f): (2E)-hexadecenoyl-CoA + FADH2 + 2 H(+) <=> hexadecanoyl-CoA + FAD [cytoplasm]. Genes: fadE
- 2,3-dihydro-2,3-dihydroxybenzoate dehydrogenase (DHBD): (2S,3S)-2,3-dihydroxy-2,3-dihydrobenzoate + NAD(+) <=> NADH + H(+) + 2,3-dihydroxybenzoate [cytoplasm]. Genes: entA
- Protoporphyrinogen oxidase (aerobic) (PPPGO): 2 protoporphyrinogen IX + 3 O2 => 2 protoporphyrin IX + 6 H2O [cytoplasm]. Genes: hemG
- Protoporphyrinogen oxidase (anaerobic) (PPPGO3): protoporphyrinogen IX + 3 fumarate => protoporphyrin IX + 3 succinate [cytoplasm]. Genes: hemG
- Sirohydrochlorin dehydrogenase (NAD) (SHCHD2): NAD(+) + Dihydrosirohydrochlorin => NADH + 2 H(+) + sirohydrochlorin [cytoplasm]. Genes: cysG
- 2,3-dihydroxyphenylpropionate dehydrogenase (DHPPD): NAD(+) + Cis-3-(3-carboxyethyl)-3,5-cyclohexadiene-1,2-diol => NADH + H(+) + 3-(2,3-dihydroxyphenyl)propanoate [cytoplasm]. Genes: hcaB
- Dihydoorotic acid dehydrogenase (quinone8) (DHORD2): ubiquinone-8 + (S)-dihydroorotate => ubiquinol-8 + orotate [cytoplasm]. Genes: pyrD
- Succinate dehydrogenase (irreversible) (SUCDi): ubiquinone-8 + succinate => ubiquinol-8 + fumarate [cytoplasm]. Genes: sdhC and sdhD and sdhA and sdhB
- Acyl-CoA dehydrogenase (butanoyl-CoA) (ACOAD1f/ACOAD1fr): butanoyl-CoA + FAD <=> FADH2 + (2E)-butenoyl-CoA + 2 H(+) [cytoplasm]. Genes: fadE or ydiO
- Dihydrouracil dehydrogenase (NAD) (DURADx): NADH + uracil + H(+) <=> NAD(+) + 5,6-dihydrouracil [cytoplasm]. Genes: preA and preT
- Coproporphyrinogen oxidase (O2 required) (CPPPGO): 2 H(+) + O2 + coproporphyrinogen III => 2 CO2 + protoporphyrinogen IX + 2 H2O [cytoplasm]. Genes: hemF
- Fumarate dependent DHORD (DHORDfum): (S)-dihydroorotate + fumarate => orotate + succinate [cytoplasm]
- Enoyl-[acyl-carrier-protein] reductase (NADH) (n-C12:1) (EAR121x): NADH + Trans-3-cis-5-dodecenoyl-[acyl-carrier protein] => NAD(+) + Cis-dodec-5-enoyl-[acyl-carrier protein] (n-C12:1) [cytoplasm]. Genes: fabI
- Enoyl-[acyl-carrier-protein] reductase (NADPH) (n-C12:1) (EAR121y): NADPH + Trans-3-cis-5-dodecenoyl-[acyl-carrier protein] => NADP(+) + Cis-dodec-5-enoyl-[acyl-carrier protein] (n-C12:1) [cytoplasm]. Genes: fabI
- Enoyl-[acyl-carrier-protein] reductase (NADH) (n-C14:1) (EAR141x): NADH + Trans-3-cis-7-myristoleoyl-[acyl-carrier protein] => NAD(+) + Cis-tetradec-7-enoyl-[acyl-carrier protein] (n-C14:1) [cytoplasm]. Genes: fabI
- Enoyl-[acyl-carrier-protein] reductase (NADPH) (n-C14:1) (EAR141y): NADPH + Trans-3-cis-7-myristoleoyl-[acyl-carrier protein] => NADP(+) + Cis-tetradec-7-enoyl-[acyl-carrier protein] (n-C14:1) [cytoplasm]. Genes: fabI
- Enoyl-[acyl-carrier-protein] reductase (NADH) (n-C16:1) (EAR161x): NADH + Trans-3-cis-9-palmitoleoyl-[acyl-carrier protein] => NAD(+) + Cis-hexadec-9-enoyl-[acyl-carrier protein] (n-C16:1) [cytoplasm]. Genes: fabI
- Enoyl-[acyl-carrier-protein] reductase (NADPH) (n-C16:1) (EAR161y): NADPH + Trans-3-cis-9-palmitoleoyl-[acyl-carrier protein] => NADP(+) + Cis-hexadec-9-enoyl-[acyl-carrier protein] (n-C16:1) [cytoplasm]. Genes: fabI
- Enoyl-[acyl-carrier-protein] reductase (NADH) (n-C18:0) (EAR180x): NADH + (2E)-Octadecenoyl-[acp] => NAD(+) + Octadecanoyl-ACP (n-C18:0ACP) [cytoplasm]. Genes: fabI
- Enoyl-[acyl-carrier-protein] reductase (NADPH) (n-C18:0) (EAR180y): NADPH + (2E)-Octadecenoyl-[acp] => NADP(+) + Octadecanoyl-ACP (n-C18:0ACP) [cytoplasm]. Genes: fabI
- Enoyl-[acyl-carrier-protein] reductase (NADH) (n-C18:1) (EAR181x): NADH + Trans-3-cis-11-vacceoyl-[acyl-carrier protein] => NAD(+) + Cis-octadec-11-enoyl-[acyl-carrier protein] (n-C18:1) [cytoplasm]. Genes: fabI
- Enoyl-[acyl-carrier-protein] reductase (NADPH) (n-C18:1) (EAR181y): NADPH + Trans-3-cis-11-vacceoyl-[acyl-carrier protein] => NADP(+) + Cis-octadec-11-enoyl-[acyl-carrier protein] (n-C18:1) [cytoplasm]. Genes: fabI
- Fumarate reductase (FRD3): 2-demethylmenaquinol-8 + fumarate => 2-demethylmenaquinone-8 + succinate [cytoplasm]. Genes: frdA and frdB and frdC and frdD

Group: Oxidoreductases: acting on the CH-CH group of donors (EC 1.3)
